Organism: Crenothrix polyspora. Proteins placed by automatic annotation (unreviewed entries).

Member: apolipoprotein N-acyltransferase (EC 2.3.1.269). Genes: lnt (CRENPOLYSF1_100088, A0A1R4GZ14), lnt (CRENPOLYSF2_3820005, A0A1R4HDB7), lnt (CRENPOLYSF1_510001, A0A1R4HDF6), lnt (CRENPOLYSF2_530004, A0A1R4HGG1)
  N-terminal S-1,2-diacyl-sn-glyceryl-L-cysteinyl-[lipoprotein] + a glycerophospholipid = N-acyl-S-1,2-diacyl-sn-glyceryl-L-cysteinyl-[lipoprotein] + a 2-acyl-sn-glycero-3-phospholipid + H(+) [RHEA:48228]

Pathway: lipoprotein biosynthesis (N-acyl transfer) (protein modification) in Crenothrix polyspora.
